Protoporphyrin-IX biosynthesis in Leekyejoonella antrihumi

Class: Porphyrin-containing compound metabolism. Proteins placed by automatic annotation (unreviewed entries).

Sub-pathway: 5-aminolevulinate from L-glutamyl-tRNA(Glu)
Step 1 of 2: glutamyl-tRNA reductase (EC 1.2.1.70). Genes: hemA (FGL98_16475, A0A563DWN9)
  (S)-4-amino-5-oxopentanoate + tRNA(Glu) + NADP(+) = L-glutamyl-tRNA(Glu) + NADPH + H(+) [RHEA:12344]
Step 2 of 2: glutamate-1-semialdehyde 2,1-aminomutase (EC 5.4.3.8). Genes: hemL (FGL98_16435, A0A563DWQ4)
  (S)-4-amino-5-oxopentanoate = 5-aminolevulinate [RHEA:14265]

Sub-pathway: coproporphyrinogen-III from 5-aminolevulinate
Step 1 of 4: porphobilinogen synthase (EC 4.2.1.24). Genes: hemB (FGL98_16460, A0A563DWX3)
  2 5-aminolevulinate = porphobilinogen + 2 H2O + H(+) [RHEA:24064]
Step 4 of 4: uroporphyrinogen decarboxylase (EC 4.1.1.37). Genes: hemE (FGL98_20830, A0A563DV60)
  uroporphyrinogen III + 4 H(+) = coproporphyrinogen III + 4 CO2 [RHEA:19865]
